Fatty acid biosynthesis in Desulfoscipio gibsoniae DSM 7213

Class: Lipid metabolism. Proteins placed by automatic annotation (unreviewed entries).

Member: beta-ketoacyl-[acyl-carrier-protein] synthase III (EC 2.3.1.180); branched-chain beta-ketoacyl-[acyl-carrier-protein] synthase (EC 2.3.1.300). Genes: fabH (Desgi_2801, R4KKU9), fabH (Desgi_3428, R4KT47)
  malonyl-[ACP] + acetyl-CoA + H(+) = 3-oxobutanoyl-[ACP] + CO2 + CoA [RHEA:12080]
  2-methylpropanoyl-CoA + malonyl-[ACP] + H(+) = 4-methyl-3-oxopentanoyl-[ACP] + CO2 + CoA [RHEA:42268]
  3-methylbutanoyl-CoA + malonyl-[ACP] + H(+) = 5-methyl-3-oxohexanoyl-[ACP] + CO2 + CoA [RHEA:42272]
  (2S)-2-methylbutanoyl-CoA + malonyl-[ACP] + H(+) = (4S)-4-methyl-3-oxohexanoyl-[ACP] + CO2 + CoA [RHEA:42276]
Member: 3-oxoacyl-[acyl-carrier-protein] reductase (EC 1.1.1.100). Genes: Desgi_2798 (R4KHW0)
  a (3R)-hydroxyacyl-[ACP] + NADP(+) = a 3-oxoacyl-[ACP] + NADPH + H(+) [RHEA:17397]
Member: beta-ketoacyl-[acyl-carrier-protein] synthase I (EC 2.3.1.41); beta-ketoacyl-[acyl-carrier-protein] synthase II (EC 2.3.1.179). Genes: Desgi_2796 (R4KKU4)
  a fatty acyl-[ACP] + malonyl-[ACP] + H(+) = a 3-oxoacyl-[ACP] + holo-[ACP] + CO2 [RHEA:22836]
  (9Z)-hexadecenoyl-[ACP] + malonyl-[ACP] + H(+) = 3-oxo-(11Z)-octadecenoyl-[ACP] + holo-[ACP] + CO2 [RHEA:55040]
Other members. Genes: acpP (Desgi_2797, R4KG53), acpP (Desgi_3427, R4KQB3), Desgi_2615 (R4KQY8)
